Organism: Miscanthus sinensis
Source: MapMan bin assignment (PLAZA 5.0)

Genes assigned to this bin (20):
Misin01G095800, Misin01G128400, Misin01G262300, Misin01G490100, Misin02G084600, Misin02G127700, Misin02G258600, Misin03G014300, Misin04G027900, Misin05G391600, Misin06G154900, Misin06G399900, Misin14G137000, Misin14G152100, Misin15G156700, Misin15G204900, Misin16G146800, Misin16G261600, Misin17G150700, MisinT396800

MapMan bin: Solute transport > channels > calcium-permeable channel (OSCA)
Identifier: 24.3.7
Parent bin: Solute transport > channels
